MapMan bin: Protein modification > phosphorylation > protein serine/threonine phosphatase superfamily > PPP Fe-Zn-dependent phosphatase families > PP2A-class  phosphatase complexes > regulatory component B1
Species: Cenchrus purpureus
Database: MapMan bin assignment (PLAZA 5.0)
Identifier: 18.4.25.1.2.3
Parent bin: Protein modification > phosphorylation > protein serine/threonine phosphatase superfamily > PPP Fe-Zn-dependent phosphatase families > PP2A-class  phosphatase complexes

Genes assigned to this bin (22):
- GWHGAORA003808
- GWHGAORA003827
- GWHGAORA004267
- GWHGAORA007374
- GWHGAORA013384
- GWHGAORA013390
- GWHGAORA019176
- GWHGAORA020541
- GWHGAORA022515
- GWHGAORA032058
- GWHGAORA033826
- GWHGAORA033855
- GWHGAORA035651
- GWHGAORA038769
- GWHGAORA039187
- GWHGAORA041109
- GWHGAORA044357
- GWHGAORA047281
- GWHGAORA048432
- GWHGAORA050275
- GWHGAORA051429
- GWHGAORA062109
